Citric Acid Cycle in Calditerrivibrio nitroreducens DSM 19672
Subsystem of EMBL GEMs Calditerrivibrio nitroreducens DSM 19672, a genome-scale metabolic model of Calditerrivibrio nitroreducens DSM 19672. It holds 8 reactions and 10 genes.
The model file names no subsystems; reactions are grouped by the subsystem or pathway that their identifiers have in BiGG, VMH, KEGG or MetaCyc, so a group may be only a fragment of its pathway.

1. Fumarase (FUM), EC 4.2.1.2
   Fumarate + H2O <=> L-Malate  (cytosol)
   Genes: WP_013450509.1 or WP_013451111.1

2. Malate dehydrogenase (MDH), EC 1.1.1.37
   L-Malate + NAD+ <=> H+ + NADH + Oxaloacetate  (cytosol)
   Genes: WP_013450591.1 or WP_083797388.1

3. Citrate synthase (CS), EC 2.3.3.3
   Acetyl-CoA + H2O + Oxaloacetate => Citrate + CoA + H+  (cytosol)
   Genes: WP_013451392.1

4. Aconitase (ACONT), EC 4.2.1.3
   Citrate <=> Isocitrate  (cytosol)
   Genes: WP_013451110.1 or WP_013451188.1

5. Aconitase (half-reaction B, Isocitrate hydro-lyase) (ACONTb), EC 4.2.1.3
   Cis-Aconitate + H2O <=> Isocitrate  (cytosol)
   Genes: WP_013451110.1 or WP_013451188.1

6. Isocitrate dehydrogenase (NADP) (ICDHyr), EC 1.1.1.42
   Isocitrate + NADP+ <=> 2-Oxoglutarate + CO2 + NADPH  (cytosol)
   Genes: WP_013450590.1

7. Aconitase (half-reaction A, Citrate hydro-lyase) (ACONTa), EC 4.2.1.3
   Citrate <=> Cis-Aconitate + H2O  (cytosol)
   Genes: WP_013451110.1 or WP_013451188.1

8. Succinyl-CoA synthetase (ADP-forming) (SUCOAS), EC 6.2.1.5
   ATP + CoA + Succinate <=> ADP + Phosphate + Succinyl-CoA  (cytosol)
   Genes: WP_013450482.1 and WP_013450483.1